Protoheme biosynthesis in Alicyclobacillus vulcanalis

Class: Porphyrin-containing compound metabolism. Proteins placed by automatic annotation (unreviewed entries).

Member: coproporphyrinogen III oxidase (coproporphyrin-forming) (EC 1.3.3.15). Genes: SAMN05421799_1128 (A0A1N7P8J2)
  coproporphyrinogen III + 3 O2 = coproporphyrin III + 3 H2O2 [RHEA:43436]
Member: coproporphyrin ferrochelatase (EC 4.99.1.9). Genes: cpfC (SAMN05421799_1127, A0A1N7P8J5)
  Fe-coproporphyrin III + 2 H(+) = coproporphyrin III + Fe(2+) [RHEA:49572]
